Fatty acid biosynthesis in Toxoplasma gondii ME49
Subsystem of Path2Models BMID000000140399, a genome-scale metabolic model of Toxoplasma gondii ME49. It holds 45 reactions and 16 genes.
The model assigns no subsystems; reactions are grouped by the KEGG pathway of their KEGG reaction, so a group may be only a fragment of its pathway. Arrows are two-way because the pipeline did not curate directions.

1. R07765 (MNXR1839_i), EC 1.3.1.93
   H(+) + NADH(2-) + (2E)-Octadecenoyl-[acp] ⇌ Octadecanoyl-[acyl-carrier protein] + NAD(+)  (intracellular)
   Genes: ENR [TGME49_051930] or TGME49_285240 [TGME49_085240]

2. Acyl-[acyl-carrier-protein],hydrogen-donor:oxygen oxidoreductase (MNXR59480_i), EC 1.14.19.2
   Oleoyl-[acyl-carrier protein] + 2 H2O + an oxidized electron acceptor ⇌ Octadecanoyl-[acyl-carrier protein] + AH2 + dioxygen  (intracellular)
   Genes: TGME49_238950 [TGME49_038950]

3. Hexadecanoyl-[acyl-carrier protein]:malonyl-CoA C-acyltransferase(decarboxylating, oxoacyl- and enoyl-reducing) (MNXR1835_i), EC 1.3.1.9, 2.3.1.86
   H(+) + NADH(2-) + trans-Hexadec-2-enoyl-[acp] ⇌ NAD(+) + palmitoyl-[acyl-carrier protein]  (intracellular)
   Genes: ENR [TGME49_051930]

4. R07762 (MNXR36453_i), EC 2.3.1.179, 2.3.1.199, 2.3.1.41
   CO(2) + 3-Oxostearoyl-[acp] + holo-[acyl-carrier protein] ⇌ carboxyacetyl-[acyl-carrier protein] + palmitoyl-[acyl-carrier protein]  (intracellular)
   Genes: TGME49_293590 [TGME49_093590]

5. Hexadecanoyl-[acyl-carrier protein:malonyl-CoA C-acyltransferase(decarboxylating, oxoacyl- and enoyl-reducing and thioester-hydrolysing) (MNXR1836_i), EC 1.3.1.10, 2.3.1.85
   H(+) + trans-Hexadec-2-enoyl-[acp] + NADPH ⇌ NADP(+) + palmitoyl-[acyl-carrier protein]  (intracellular)
   Genes: ENR [TGME49_051930]

6. R07763 (MNXR192_i), EC 1.1.1.100
   H(+) + 3-Oxostearoyl-[acp] + NADPH ⇌ 3-Hydroxyoctadecanoyl-[acp] + NADP(+)  (intracellular)
   Genes: TGME49_217740 [TGME49_017740] or TGME49_071890

7. R07764 (MNXR148_i), EC 4.2.1.134
   H2O + (2E)-Octadecenoyl-[acp] ⇌ 3-Hydroxyoctadecanoyl-[acp]  (intracellular)
   Genes: TGME49_321570 [TGME49_121570] or TGME49_311290 [TGME49_111290]

8. (3R)-3-Hydroxypalmitoyl-[acyl-carrier-protein]:NADP+ oxidoreductase (MNXR190_i), EC 1.1.1.100, 2.3.1.85, 2.3.1.86
   H(+) + 3-oxopalmitoyl-[acyl-carrier protein] + NADPH ⇌ (3R)-3-Hydroxypalmitoyl-[acyl-carrier protein] + NADP(+)  (intracellular)
   Genes: TGME49_217740 [TGME49_017740]

9. (3R)-3-Hydroxypalmitoyl-[acyl-carrier-protein] hydro-lyase (MNXR146_i), EC 2.3.1.85, 2.3.1.86, 4.2.1.59, 4.2.1.61
   H2O + trans-Hexadec-2-enoyl-[acp] ⇌ (3R)-3-Hydroxypalmitoyl-[acyl-carrier protein]  (intracellular)
   Genes: TGME49_321570 [TGME49_121570]

10. (3R)-3-Hydroxytetradecanoyl-[acyl-carrier-protein]:NADP+ oxidoreductase (MNXR188_i), EC 1.1.1.100, 2.3.1.85, 2.3.1.86
   H(+) + 3-Oxotetradecanoyl-[acp] + NADPH ⇌ (3R)-3-Hydroxytetradecanoyl-[acyl-carrier protein] + NADP(+)  (intracellular)
   Genes: TGME49_217740 [TGME49_017740]

11. (3R)-3-Hydroxypalmitoyl-[acyl-carrier-protein] hydro-lyase (MNXR144_i), EC 2.3.1.85, 2.3.1.86, 4.2.1.59, 4.2.1.61
   H2O + trans-Tetradec-2-enoyl-[acp] ⇌ (3R)-3-Hydroxytetradecanoyl-[acyl-carrier protein]  (intracellular)
   Genes: TGME49_321570 [TGME49_121570]

12. (3R)-3-Hydroxydodecanoyl-[acyl-carrier-protein]:NADP+ oxidoreductase (MNXR186_i), EC 1.1.1.100, 2.3.1.85, 2.3.1.86
   H(+) + 3-Oxododecanoyl-[acp] + NADPH ⇌ (R)-3-Hydroxydodecanoyl-[acp] + NADP(+)  (intracellular)
   Genes: TGME49_217740 [TGME49_017740]

13. (3R)-3-Hydroxybutanoyl-[acyl-carrier-protein] hydro-lyase (MNXR142_i), EC 2.3.1.85, 2.3.1.86, 4.2.1.58, 4.2.1.59, 4.2.1.60, 4.2.1.61
   H2O + trans-Dodec-2-enoyl-[acp] ⇌ (R)-3-Hydroxydodecanoyl-[acp]  (intracellular)
   Genes: TGME49_321570 [TGME49_121570]

14. (3R)-3-Hydroxydecanoyl-[acyl-carrier-protein]:NADP+ oxidoreductase (MNXR185_i), EC 1.1.1.100, 2.3.1.85, 2.3.1.86
   H(+) + 3-Oxodecanoyl-[acp] + NADPH ⇌ (3R)-3-Hydroxydecanoyl-[acyl-carrier protein] + NADP(+)  (intracellular)
   Genes: TGME49_217740 [TGME49_017740]

15. (3R)-3-Hydroxybutanoyl-[acyl-carrier-protein] hydro-lyase (MNXR141_i), EC 2.3.1.85, 2.3.1.86, 4.2.1.58, 4.2.1.59, 4.2.1.60, 4.2.1.61
   H2O + trans-Dec-2-enoyl-[acp] ⇌ (3R)-3-Hydroxydecanoyl-[acyl-carrier protein]  (intracellular)
   Genes: TGME49_321570 [TGME49_121570]

16. (3R)-3-Hydroxyoctanoyl-[acyl-carrier-protein]:NADP+ oxidoreductase (MNXR196_i), EC 1.1.1.100, 2.3.1.85, 2.3.1.86
   H(+) + 3-Oxooctanoyl-[acp] + NADPH ⇌ (3R)-3-Hydroxyoctanoyl-[acyl-carrier protein] + NADP(+)  (intracellular)
   Genes: TGME49_217740 [TGME49_017740]

17. (3R)-3-Hydroxybutanoyl-[acyl-carrier-protein] hydro-lyase (MNXR152_i), EC 2.3.1.85, 2.3.1.86, 4.2.1.58, 4.2.1.59, 4.2.1.61
   H2O + trans-Oct-2-enoyl-[acp] ⇌ (3R)-3-Hydroxyoctanoyl-[acyl-carrier protein]  (intracellular)
   Genes: TGME49_321570 [TGME49_121570]

18. (3R)-3-Hydroxyhexanoyl-[acyl-carrier-protein]:NADP+ oxidoreductase (MNXR195_i), EC 1.1.1.100, 2.3.1.85, 2.3.1.86
   H(+) + 3-Oxohexanoyl-[acp] + NADPH ⇌ (R)-3-Hydroxyhexanoyl-[acp] + NADP(+)  (intracellular)
   Genes: TGME49_217740 [TGME49_017740]

19. (3R)-3-Hydroxybutanoyl-[acyl-carrier-protein] hydro-lyase (MNXR151_i), EC 2.3.1.85, 2.3.1.86, 4.2.1.58, 4.2.1.59
   H2O + trans-Hex-2-enoyl-[acp] ⇌ (R)-3-Hydroxyhexanoyl-[acp]  (intracellular)
   Genes: TGME49_321570 [TGME49_121570]

20. (3R)-3-Hydroxybutanoyl-[acyl-carrier protein]:NADP+ oxidoreductase (MNXR15709_i), EC 1.1.1.100, 2.3.1.85, 2.3.1.86
   H(+) + acetoacetyl-[acyl-carrier protein] + NADPH ⇌ NADP(+) + (3R)-3-Hydroxybutanoyl-[acyl-carrier protein]  (intracellular)
   Genes: TGME49_217740 [TGME49_017740]

21. (3R)-3-Hydroxybutanoyl-[acyl-carrier-protein] hydro-lyase (MNXR7646_i), EC 4.2.1.58, 4.2.1.59
   H2O + But-2-enoyl-[acyl-carrier protein] ⇌ (3R)-3-Hydroxybutanoyl-[acyl-carrier protein]  (intracellular)
   Genes: TGME49_321570 [TGME49_121570]

22. Tetradecanoyl-[acyl-carrier protein]:malonyl-CoA C-acyltransferase(decarboxylating, oxoacyl- and enoyl-reducing and thioester-hydrolysing) (MNXR1832_i), EC 1.3.1.10, 2.3.1.85
   H(+) + trans-Tetradec-2-enoyl-[acp] + NADPH ⇌ NADP(+) + myristoyl-[acyl-carrier protein]  (intracellular)
   Genes: ENR [TGME49_051930]

23. Tetradecanoyl-[acyl-carrier protein]:malonyl-[acyl-carrier-protein] C-acyltransferase (decarboxylating) (MNXR36129_i), EC 2.3.1.179, 2.3.1.180, 2.3.1.41, 2.3.1.85, 2.3.1.86
   CO(2) + 3-oxopalmitoyl-[acyl-carrier protein] + holo-[acyl-carrier protein] ⇌ carboxyacetyl-[acyl-carrier protein] + myristoyl-[acyl-carrier protein]  (intracellular)
   Genes: TGME49_293590 [TGME49_093590]

24. Acyl-[acyl-carrier-protein]:malonyl-[acyl-carrier-protein] C-acyltransferase (decarboxylating) (MNXR36022_i), EC 2.3.1.179, 2.3.1.180, 2.3.1.41, 2.3.1.85, 2.3.1.86
   acetyl-[acyl-carrier protein] + carboxyacetyl-[acyl-carrier protein] ⇌ acetoacetyl-[acyl-carrier protein] + CO(2) + holo-[acyl-carrier protein]  (intracellular)
   Genes: TGME49_231890 [TGME49_031890] or TGME49_293590 [TGME49_093590]

25. acetyl-CoA:[acyl-carrier-protein] S-acetyltransferase (MNXR35617_i), EC 2.3.1.179, 2.3.1.180, 2.3.1.38, 2.3.1.41, 2.3.1.85, 2.3.1.86
   CoA + acetyl-[acyl-carrier protein] ⇌ acetyl-CoA(4-) + holo-[acyl-carrier protein]  (intracellular)
   Genes: TGME49_231890 [TGME49_031890]

26. dodecanoyl-[acyl-carrier-protein]:malonyl-[acyl-carrier-protein] C-acyltransferase (decarboxylating) (MNXR54913_i), EC 2.3.1.179, 2.3.1.180, 2.3.1.41, 2.3.1.85, 2.3.1.86
   CO(2) + 3-Oxotetradecanoyl-[acp] + holo-[acyl-carrier protein] ⇌ carboxyacetyl-[acyl-carrier protein] + a dodecanoyl-[acp]  (intracellular)
   Genes: TGME49_293590 [TGME49_093590]

27. Dodecanoyl-[acyl-carrier protein]:malonyl-CoA C-acyltransferase(decarboxylating, oxoacyl- and enoyl-reducing) (MNXR55308_i), EC 1.3.1.9, 2.3.1.86
   H(+) + NADH(2-) + trans-Dodec-2-enoyl-[acp] ⇌ a dodecanoyl-[acp] + NAD(+)  (intracellular)
   Genes: ENR [TGME49_051930]

28. Dodecanoyl-[acyl-carrier protein]: malonyl-CoA C-acyltransferase(decarboxylating, oxoacyl- and enoyl-reducing and thioester-hydrolysing) (MNXR55309_i), EC 1.3.1.10, 2.3.1.85
   H(+) + trans-Dodec-2-enoyl-[acp] + NADPH ⇌ NADP(+) + a dodecanoyl-[acp]  (intracellular)
   Genes: ENR [TGME49_051930]

29. Dodecanoyl-[acyl-carrier-protein] hydrolase (MNXR36855_i), EC 3.1.2.14, 3.1.2.21
   H2O + a dodecanoyl-[acp] ⇌ H(+) + laurate + holo-[acyl-carrier protein]  (intracellular)

30. Decanoyl-[acyl-carrier protein]:malonyl-[acyl-carrier-protein] C-acyltransferase (decarboxylating) (MNXR36128_i), EC 2.3.1.179, 2.3.1.180, 2.3.1.41, 2.3.1.85, 2.3.1.86
   CO(2) + 3-Oxododecanoyl-[acp] + holo-[acyl-carrier protein] ⇌ decanoyl-[acyl-carrier protein] + carboxyacetyl-[acyl-carrier protein]  (intracellular)
   Genes: TGME49_293590 [TGME49_093590]

31. Decanoyl-[acyl-carrier protein]:malonyl-CoA C-acyltransferase(decarboxylating, oxoacyl- and enoyl-reducing) (MNXR1825_i), EC 1.3.1.9, 2.3.1.86
   H(+) + NADH(2-) + trans-Dec-2-enoyl-[acp] ⇌ decanoyl-[acyl-carrier protein] + NAD(+)  (intracellular)
   Genes: ENR [TGME49_051930]

32. Decanoyl-[acyl-carrier protein]:malonyl-CoA C-acyltransferase(decarboxylating, oxoacyl- and enoyl-reducing and thioester-hydrolysing) (MNXR1826_i), EC 1.3.1.10, 2.3.1.85
   H(+) + trans-Dec-2-enoyl-[acp] + NADPH ⇌ decanoyl-[acyl-carrier protein] + NADP(+)  (intracellular)
   Genes: ENR [TGME49_051930]

33. Octanoyl-[acyl-carrier protein]:malonyl-CoA C-acyltransferase(decarboxylating, oxoacyl- and enoyl-reducing and thioester-hydrolysing) (MNXR1848_i), EC 1.3.1.10, 2.3.1.85
   H(+) + trans-Oct-2-enoyl-[acp] + NADPH ⇌ NADP(+) + octanoyl-[acyl-carrier protein]  (intracellular)
   Genes: ENR [TGME49_051930]

34. Hexanoyl-[acyl-carrier protein]:oxoacyl- and enoyl-reducing and thioester-hydrolysing) (MNXR1846_i), EC 1.3.1.10, 2.3.1.85
   H(+) + trans-Hex-2-enoyl-[acp] + NADPH ⇌ Hexanoyl-[acp] + NADP(+)  (intracellular)
   Genes: ENR [TGME49_051930]

35. hexanoyl-[acyl-carrier protein]:malonyl-[acyl-carrier-protein] C-acyltransferase (decarboxylating) (MNXR36126_i), EC 2.3.1.179, 2.3.1.180, 2.3.1.41, 2.3.1.85, 2.3.1.86
   CO(2) + 3-Oxooctanoyl-[acp] + holo-[acyl-carrier protein] ⇌ carboxyacetyl-[acyl-carrier protein] + Hexanoyl-[acp]  (intracellular)
   Genes: TGME49_293590 [TGME49_093590]

36. Hexanoyl-[acyl-carrier protein]:malonyl-CoA C-acyltransferase(decarboxylating, oxoacyl- and enoyl-reducing) (MNXR1845_i), EC 1.3.1.9, 2.3.1.86
   H(+) + NADH(2-) + trans-Hex-2-enoyl-[acp] ⇌ Hexanoyl-[acp] + NAD(+)  (intracellular)
   Genes: ENR [TGME49_051930]

37. Tetradecanoyl-[acyl-carrier protein]:malonyl-CoA C-acyltransferase(decarboxylating, oxoacyl- and enoyl-reducing) (MNXR1831_i), EC 1.3.1.9, 2.3.1.86
   H(+) + NADH(2-) + trans-Tetradec-2-enoyl-[acp] ⇌ myristoyl-[acyl-carrier protein] + NAD(+)  (intracellular)
   Genes: ENR [TGME49_051930]

38. Octanoyl-[acyl-carrier protein]:malonyl-CoA C-acyltransferase(decarboxylating, oxoacyl- and enoyl-reducing) (MNXR1847_i), EC 1.3.1.9, 2.3.1.86
   H(+) + NADH(2-) + trans-Oct-2-enoyl-[acp] ⇌ NAD(+) + octanoyl-[acyl-carrier protein]  (intracellular)
   Genes: ENR [TGME49_051930]

39. Butyryl-[acyl-carrier protein]:malonyl-CoA C-acyltransferase(decarboxylating, oxoacyl- and enoyl-reducing) (MNXR1843_i), EC 1.3.1.9, 2.3.1.86
   H(+) + NADH(2-) + But-2-enoyl-[acyl-carrier protein] ⇌ Butyryl-[acp] + NAD(+)  (intracellular)
   Genes: ENR [TGME49_051930]

40. butyryl-[acyl-carrier protein]:malonyl-[acyl-carrier-protein] C-acyltransferase (decarboxylating) (MNXR36125_i), EC 2.3.1.179, 2.3.1.180, 2.3.1.41, 2.3.1.85, 2.3.1.86
   CO(2) + 3-Oxohexanoyl-[acp] + holo-[acyl-carrier protein] ⇌ carboxyacetyl-[acyl-carrier protein] + Butyryl-[acp]  (intracellular)
   Genes: TGME49_293590 [TGME49_093590]

41. Butyryl-[acyl-carrier protein]:malonyl-CoA C-acyltransferase(decarboxylating, oxoacyl- and enoyl-reducing and thioester-hydrolysing) (MNXR1844_i), EC 1.3.1.10
   H(+) + But-2-enoyl-[acyl-carrier protein] + NADPH ⇌ Butyryl-[acp] + NADP(+)  (intracellular)
   Genes: ENR [TGME49_051930]

42. Octanoyl-[acyl-carrier protein]:malonyl-[acyl-carrier-protein] C-acyltransferase (decarboxylating) (MNXR36127_i), EC 2.3.1.179, 2.3.1.180, 2.3.1.41, 2.3.1.85, 2.3.1.86
   CO(2) + 3-Oxodecanoyl-[acp] + holo-[acyl-carrier protein] ⇌ carboxyacetyl-[acyl-carrier protein] + octanoyl-[acyl-carrier protein]  (intracellular)
   Genes: TGME49_293590 [TGME49_093590]

43. Malonyl-CoA:[acyl-carrier-protein] S-malonyltransferase (MNXR35619_i), EC 2.3.1.0, 2.3.1.39, 2.3.1.85, 2.3.1.86
   CoA + carboxyacetyl-[acyl-carrier protein] ⇌ malonyl-CoA(5-) + holo-[acyl-carrier protein]  (intracellular)
   Genes: TGME49_225990 [TGME49_025990]

44. Acetyl-CoA:carbon-dioxide ligase (ADP-forming) (MNXR358_i), EC 6.4.1.2
   H(+) + malonyl-CoA(5-) + ADP + phosphate ⇌ acetyl-CoA(4-) + ATP + bicarbonate  (intracellular)
   Genes: ACC1 [TGME49_021320]

45. Palmitate:CoA ligase (AMP-forming) (MNXR2003_i), EC 6.2.1.12, 6.2.1.3
   diphosphate(3-) + AMP + palmitoyl-CoA ⇌ palmitate + CoA + ATP  (intracellular)
   Genes: TGME49_243800 [TGME49_043800] or TGME49_247760 [TGME49_047760] or TGME49_297220 [TGME49_097220] or TGME49_310080 [TGME49_110080] or TGME49_310150 [TGME49_110150]